Organism: Nicotiana attenuata

Inferred computationally, by protein orthology, from the curated rice pathway; names of forms and residue numbers follow that pathway's proteins.

Steps, following the curated links (steps without a link are placed after those that make their inputs):

(1) Branched-chain amino acid aminotransferase
2OG + L-Val => KIV + L-Glu
Location: cytosol
Catalysed by: BCAT3_3, branched-chain-amino-acid:2-oxoglutarate transaminase activity (EC 2.6.1.42)
Where:
  2OG = 2-oxoglutarate(2-)
  L-Val = L-valine zwitterion
  KIV = 3-methyl-2-oxobutanoate
  L-Glu = L-glutamate(1-)
Follows, from another pathway: dihydroxy-acid dehydratase
Followed by: step 2

(2) 3-methyl-2-oxobutanoate hydroxymethyltransferase
5,10-methylene-THF + KIV + H2O => 2-dehydropantoate + THF
Location: cytosol
Catalysed by: KPHMT2, 3-methyl-2-oxobutanoate hydroxymethyltransferase activity (EC 2.1.2.11)
Where:
  5,10-methylene-THF = (6R)-5,10-methylenetetrahydrofolic acid
  2-dehydropantoate = 2-dehydropantoic acid
  THF = (6S)-5,6,7,8-tetrahydrofolate(2-)

(3) Pantoate--beta-alanine ligase
L-pantoate + b-Ala + ATP => PanK + PPi + AMP
Location: cytosol
Catalysed by: PANC, pantoate-beta-alanine ligase activity (EC 6.3.2.1)
Where:
  L-pantoate = (R)-pantoate
  b-Ala = beta-alanine zwitterion
  PanK = (R)-pantothenate
Leads on, in another pathway, to: Pantothenate kinase

Genes (3): BCAT3_3, KPHMT2, PANC

Pathway: Pantothenate biosynthesis II
Plant Reactome R-NAT-1119544; GO: pantothenate biosynthetic process (GO:0015940)

Part of: Cofactor biosyntheses